Na+-translocating Fd:NADH oxidoreductase in Psychrobacter arcticus 273-4

Genome GCF_000012305.1 (Gammaproteobacteria); 1 of 6 orthologous groups present.

- RnfB, Na+-translocating ferredoxin:NAD+ oxidoreductase RNF, RnfB subunit (COG2878; EC 7.2.1.2): PSYC_RS04320 (WP_011280110.1, 280 aa)
  2 reduced [2Fe-2S]-[ferredoxin] + Na(+)(in) + NAD(+) + H(+) = 2 oxidized [2Fe-2S]-[ferredoxin] + Na(+)(out) + NADH
Not found in this genome: RnfA (COG4657), RnfC (COG4656), RnfD (COG4658), RnfE (COG4660), RnfG (COG4659)
